WNT5A-dependent internalization of FZD2, FZD5 and ROR2

Organism: Drosophila melanogaster
Source: Reactome R-DME-5140745

Inferred computationally, by protein orthology, from the curated human pathway; names of forms and residue numbers follow that pathway's proteins.

Parent pathway: PCP/CE pathway

References, PMID: 17117926, 22101459, 19582886, 19910923

Steps in order:

Step 1. WNT5A binds FZD and ROR receptors
Inputs: N4GlycoAsn-PalmS WNT5A(36-380) [extracellular region] + FZD2/FZD5/ROR2 [plasma membrane]
Outputs: WNT5A:FZDs/ROR [plasma membrane]
Where:
  N4GlycoAsn-PalmS WNT5A(36-380): with N4-glycosyl-L-asparagine, O-palmitoleyl-L-serine at 244
  FZD2/FZD5/ROR2 = any of fz(24-565), fz2, ROR2, ROR1
  WNT5A:FZDs/ROR = complex of N4GlycoAsn-PalmS WNT5A(36-380), FZD2/FZD5/ROR2
References, PMID: 17117926, 19910923, 22101459
Follows, from another pathway: secretion of WNT ligands (in WNT ligand biogenesis and trafficking)
Next: step 2

Step 2. FZD2, FZD5 and ROR2 are internalized in a WNT5A and clathrin-dependent manner
Inputs: WNT5A:FZDs/ROR [plasma membrane]
Outputs: WNT5A:FZDs/ROR [clathrin-coated endocytic vesicle membrane]
Positive regulators: clathrin:AP-2 [plasma membrane]
Where:
  clathrin:AP-2 = complex of 3 CLTC:3 CLC triskelion, AP-2 Complex
  3 CLTC:3 CLC triskelion = complex of 3 Chc(2-1675), 3 Clathrin light chains
  Clathrin light chains = any of Clc
  AP-2 Complex = complex of AP-1-2beta(1-937), AP-2alpha(1-939), AP2M1 (AP-2mu), AP-2sigma
References, PMID: 19582886, 19910923

Members (10): AP-1-2beta, AP-2alpha, AP-2mu, AP-2sigma, Chc, Clc, Ror, Wnt5, fz, fz2